A KEGG organism pathway
Organism: Ursus maritimus (polar bear) (Eukaryotes > Animals > Mammals > Carnivora)
Derived from the reference map by orthology, which does not show that the pathway is active here.

Genes
  TYRO3 (103673537): tyrosine-protein kinase receptor TYRO3 [K05116; EC 2.7.10.1]
  CD209 (103681734): CD209 antigen isoform X1 [K06563]
  PHB1 (103660519): prohibitin [K17080]
  HAVCR1 (103664547): hepatitis A virus cellular receptor 1 [K20413]
  MXRA8 (121106388): matrix remodeling-associated protein 8 [K24402]

This pathway is Virion - Flavivirus and Alphavirus - Ursus maritimus (polar bear).
KEGG pathway umr03264
Class: Genetic Information Processing > Information processing in viruses
